A KEGG organism pathway
Organism: Ralstonia pickettii DTP0602 (Prokaryotes > Bacteria > Betaproteobacteria > Ralstonia)
The steps and any description are KEGG's general ones. This genome's genes are matched to them by orthology.

## Reactions
  2,5-Dioxopentanoate => 2-Oxoglutarate. 2,5-Dioxopentanoate + NADP+ + H2O <=> 2-Oxoglutarate + NADPH + H+ (R00264, EC 1.2.1.26). Catalysed by 2,5-dioxopentanoate dehydrogenase: N234_21620, N234_21920.
  D-Ornithine <=> 5-Amino-2-oxopentanoic acid. D-Ornithine + 2-Oxo acid <=> 5-Amino-2-oxopentanoic acid + D-Amino acid (R02459, EC 2.6.1.21). Catalysed by D-alanine transaminase: N234_14370.
  D-Arginine <=> 5-Guanidino-2-oxopentanoate. D-Arginine + 2-Oxo acid <=> 5-Guanidino-2-oxopentanoate + D-Amino acid (R02924, EC 2.6.1.21). Catalysed by D-alanine transaminase: N234_14370.
  L-Alanine <=> D-Alanine (R00401, EC 5.1.1.1). Catalysed by alanine racemase: N234_11760.
  D-Alanine <=> Pyruvate. D-Alanine + 2-Oxoglutarate <=> Pyruvate + D-Glutamate (R01148, EC 2.6.1.21). Catalysed by D-alanine transaminase: N234_14370.
  D-Alanine => D-Alanyl-D-alanine. ATP + 2 D-Alanine <=> ADP + Orthophosphate + D-Alanyl-D-alanine (R01150, EC 6.3.2.4). Catalysed by D-alanine-D-alanine ligase: N234_18455.
  D-Alanine <=> Pyruvate. D-Amino acid + Pyruvate <=> 2-Oxo acid + D-Alanine (R01344, EC 2.6.1.21). Catalysed by D-alanine transaminase: N234_14370.
  L-Aspartate <=> D-Aspartate (R00491, EC 5.1.1.13). Catalysed by aspartate racemase: N234_25770, N234_34650.
  D-Glutamine => D-Glutamate. D-Glutamine + H2O <=> D-Glutamate + Ammonia (R01579, EC 3.5.1.38). Catalysed by glutamin-(asparagin-)ase: N234_11060.
  D-Glutamate => UDP-N-acetylmuramoyl-L-alanyl-D-glutamate. ATP + UDP-N-acetylmuramoyl-L-alanine + D-Glutamate <=> ADP + Orthophosphate + UDP-N-acetylmuramoyl-L-alanyl-D-glutamate (R02783, EC 6.3.2.9). Catalysed by UDP-N-acetylmuramoylalanine--D-glutamate ligase: murD (N234_18475).
  L-Glutamate <=> D-Glutamate (R00260, EC 5.1.1.3). Catalysed by glutamate racemase: N234_14405.
  D-Serine <=> Pyruvate. D-Serine <=> Pyruvate + Ammonia (R00221, EC 4.3.1.18). Catalysed by D-serine dehydratase: N234_27790.
  D-Phenylalanine => Phenylpyruvate. D-Phenylalanine + H2O + Quinone <=> Phenylpyruvate + Ammonia + Hydroquinone (R01374, EC 1.4.5.1). Catalysed by D-amino-acid dehydrogenase: N234_03925, N234_04130, N234_07510, N234_22525, N234_25620, N234_26345, N234_36635.
  D-Phenylalanine <=> Phenylpyruvate. D-Phenylalanine + 2-Oxoglutarate <=> Phenylpyruvate + D-Glutamate (R01582, EC 2.6.1.21). Catalysed by D-alanine transaminase: N234_14370.
  D-Threonine <=> Acetaldehyde + Glycine. D-Threonine <=> Glycine + Acetaldehyde (R08195, EC 4.1.2.42). Catalysed by D-threonine aldolase: N234_30730, N234_35660.
  LL-2,6-Diaminoheptanedioate <=> meso-2,6-Diaminoheptanedioate (R02735, EC 5.1.1.7). Catalysed by diaminopimelate epimerase: N234_00920.
  meso-2,6-Diaminoheptanedioate => L-Lysine. meso-2,6-Diaminoheptanedioate <=> L-Lysine + CO2 (R00451, EC 4.1.1.20). Catalysed by diaminopimelate decarboxylase: N234_19325.
  D-Lysine => 6-Amino-2-oxohexanoate. D-Lysine + 2-Oxo acid <=> 6-Amino-2-oxohexanoate + D-Amino acid (R02851, EC 2.6.1.21). Catalysed by D-alanine transaminase: N234_14370.

## Compounds on the reference map, across all species
Pyruvate; L-Glutamate; 2-Oxoglutarate; Oxaloacetate; Glycine; L-Alanine; L-Lysine; L-Aspartate; L-Arginine; L-Glutamine; L-Serine; L-Methionine; L-Ornithine; L-Phenylalanine; Acetaldehyde; L-Cysteine; D-Alanine; Putrescine; L-Histidine; L-Proline; Phenylpyruvate; L-Threonine; D-Glutamate; D-Aspartate; 5-Aminopentanoate; 2,5-Dioxopentanoate; D-Ornithine; N-Acetyl-L-glutamate; LL-2,6-Diaminoheptanedioate; meso-2,6-Diaminoheptanedioate; UDP-N-acetylmuramoyl-L-alanyl-D-glutamate; D-Lysine; D-Serine; D-Proline; D-Arginine; D-Cysteine; D-Glutamine; D-Threonine; D-Methionine; D-Alanyl-D-alanine; 5-Amino-2-oxopentanoic acid; Hydroxyproline; 4-Methylthio-2-oxobutanoic acid; Bacitracin; Cadaverine; D-Lombricine; 5-Oxo-D-proline; D-Phenylalanine; N-Phospho-D-lombricine; 6-Amino-2-oxohexanoate; 2-Amino-4-oxopentanoic acid; cis-4-Hydroxy-D-proline; 1-Pyrroline-2-carboxylate; 5-Guanidino-2-oxopentanoate; 5-D-Glutamyl-D-glutamyl-peptide; (2R,4S)-2,4-Diaminopentanoate; O-D-Alanyl-poly(ribitol phosphate); 1-Pyrroline-4-hydroxy-2-carboxylate; D-Alanyl-alanyl-poly(glycerolphosphate); (2R,5S)-2,5-Diaminohexanoate; N-Acetyl-D-phenylalanine; 2-Amino-5-oxohexanoate; Linatine; 2-Oxo-4-hydroxy-5-aminovalerate; Pyrrole-2-carboxylate; D-Histidine; Staphylopine; (2S)-2-Amino-4-{[(1R)-1-carboxy-2-(1H-imidazol-4-yl)ethyl]amino}butanoate; N-Acetyl-D-glutamate

Name of this pathway: D-Amino acid metabolism - Ralstonia pickettii DTP0602
KEGG pathway rpj00470
Class: Metabolism > Metabolism of other amino acids

## Related pathways
  Glycolysis / Gluconeogenesis; Citrate cycle (TCA cycle); Alanine, aspartate and glutamate metabolism; Glycine, serine and threonine metabolism; Cysteine and methionine metabolism; Lysine biosynthesis; Lysine degradation; Arginine and proline metabolism; Histidine metabolism; Phenylalanine metabolism; Peptidoglycan biosynthesis; Pyruvate metabolism
